Tetrahydrofolate biosynthesis in Verruconis gallopava

Class: Cofactor biosynthesis. Proteins placed by automatic annotation (unreviewed entries).

Sub-pathway: 4-aminobenzoate from chorismate
Step 1 of 2: aminodeoxychorismate synthase (EC 2.6.1.85). Genes: PV09_03199 (A0A0D2AGH9)
  chorismate + L-glutamine = 4-amino-4-deoxychorismate + L-glutamate [RHEA:11672]

Sub-pathway: 7,8-dihydrofolate from 2-amino-4-hydroxy-6-hydroxymethyl-7,8-dihydropteridine diphosphate and 4-aminobenzoate
Step 1 of 2: dihydropteroate synthase (EC 2.5.1.15); 2-amino-4-hydroxy-6-hydroxymethyldihydropteridine diphosphokinase (EC 2.7.6.3); dihydroneopterin aldolase (EC 4.1.2.25). Genes: PV09_03323 (A0A0D1XTR5)
  (7,8-dihydropterin-6-yl)methyl diphosphate + 4-aminobenzoate = 7,8-dihydropteroate + diphosphate [RHEA:19949]
  6-hydroxymethyl-7,8-dihydropterin + ATP = (7,8-dihydropterin-6-yl)methyl diphosphate + AMP + H(+) [RHEA:11412]
  7,8-dihydroneopterin = 6-hydroxymethyl-7,8-dihydropterin + glycolaldehyde [RHEA:10540]

Not placed at a step:
Other members. Genes: PV09_06618 (A0A0D2A6D5)
